Organism: Megasphaera vaginalis (ex Srinivasan et al. 2021). Proteins placed by automatic annotation (unreviewed entries).

Sub-pathway: 2-amino-4-hydroxy-6-hydroxymethyl-7,8-dihydropteridine diphosphate from 7,8-dihydroneopterin triphosphate
Step 3 of 4: dihydroneopterin aldolase (EC 4.1.2.25). Genes: folB (HMPREF1250_2255, U7UR65)
  7,8-dihydroneopterin = 6-hydroxymethyl-7,8-dihydropterin + glycolaldehyde [RHEA:10540]
Step 4 of 4: 2-amino-4-hydroxy-6-hydroxymethyldihydropteridine diphosphokinase (EC 2.7.6.3). Genes: folK (HMPREF1250_2254, U7US17)
  6-hydroxymethyl-7,8-dihydropterin + ATP = (7,8-dihydropterin-6-yl)methyl diphosphate + AMP + H(+) [RHEA:11412]

Sub-pathway: 7,8-dihydrofolate from 2-amino-4-hydroxy-6-hydroxymethyl-7,8-dihydropteridine diphosphate and 4-aminobenzoate
Step 1 of 2: dihydropteroate synthase (EC 2.5.1.15). Genes: folP (HMPREF1250_2256, U7UQR6)
  (7,8-dihydropterin-6-yl)methyl diphosphate + 4-aminobenzoate = 7,8-dihydropteroate + diphosphate [RHEA:19949]

Sub-pathway: 5,6,7,8-tetrahydrofolate from 7,8-dihydrofolate
Step 1 of 1: dihydrofolate reductase (EC 1.5.1.3). Genes: folA (HMPREF1250_1635, U7UE02)
  (6S)-5,6,7,8-tetrahydrofolate + NADP(+) = 7,8-dihydrofolate + NADPH + H(+) [RHEA:15009]

Pathway: tetrahydrofolate biosynthesis (cofactor biosynthesis) in Megasphaera vaginalis (ex Srinivasan et al. 2021).
